Propanoate metabolism in unclassified Agathobaculum (metagenomic species pangenome msp_0650)
Subsystem of Gut microbiome atlas model msp_0650, a genome-scale metabolic model of unclassified Agathobaculum (metagenomic species pangenome msp_0650). It holds 9 reactions.
The model file names no subsystems; reactions are grouped by the subsystem or pathway that their identifiers have in BiGG, VMH, KEGG or MetaCyc, so a group may be only a fragment of its pathway.

1. 2-Hydroxybutyrate:NAD+ oxidoreductase (rxn00741), EC 1.1.1.27
   NADH + H+ + 2-Oxobutyrate -> NAD + 2-Hydroxybutyrate  (cytosol)

2. Glycerone-phosphate phospho-lyase (rxn00748), EC 4.2.3.3
   Glycerone-phosphate -> Phosphate + H+ + 2-Oxopropanal  (cytosol)

3. aldose reductase (methylglyoxal) (rxn01832), EC 1.1.1.-
   NADPH + H+ + 2-Oxopropanal -> NADP + Acetol  (cytosol)

4. Propane-1,3-diol:NAD+ 1-oxidoreductase (rxn01710), EC 1.1.1.202
   NADH + H+ + Propanal -> NAD + Optal  (cytosol)

5. Acetyl-CoA:formate C-acetyltransferase (rxn04794), EC 2.3.1.54
   CoA + 2-Oxobutyrate -> Formate + Propionyl-CoA  (cytosol)

6. acetyl-CoA:phosphate acetyltransferase (rxn00670), EC 2.3.1.8
   Phosphate + H+ + Propionyl-CoA <-> CoA + Propionyl phosphate  (cytosol)

7. ATP:acetate phosphotransferase (rxn00985), EC 2.7.2.1, 2.7.2.15
   ADP + Propionyl phosphate -> ATP + H+ + Propionate  (cytosol)

8. Acetyl-CoA:propanoate CoA-transferase (rxn01056), EC 2.8.3.1
   Propionate + Lactoyl-CoA <-> Propionyl-CoA + L-Lactate  (cytosol)

9. 2-oxobutanoate:ferredoxin 2-oxidoreductase (CoA-propanoylating) (rxn14178), EC 1.2.7.1, 1.2.7.2
   CoA + 2-Oxobutyrate + 2 Oxidizedferredoxin <-> CO2 + 2 H+ + Propionyl-CoA + 2 Reducedferredoxin  (cytosol)